Taurine and hypotaurine metabolism - Fragaria vesca (woodland strawberry)
KEGG pathway fve00430
Organism: Fragaria vesca (woodland strawberry) (Eukaryotes > Plants > Eudicots > Rose family)
Genes are placed on KEGG's reference pathway by orthology. The organism may not use every step.
Class: Metabolism > Metabolism of other amino acids

[Reactions]
  L-Cysteate => Taurine. L-Cysteate <=> Taurine + CO2 (R01682, EC 4.1.1.15). Catalysed by glutamate decarboxylase: 101297585, 101294758, 101300439.
  Taurine => 5-L-Glutamyl-taurine. (5-L-Glutamyl)-peptide + Taurine <=> Peptide + 5-L-Glutamyl-taurine (R01687, EC 2.3.2.2). Catalysed by gamma-glutamyltranspeptidase / glutathione hydrolase / leukotriene-C4 hydrolase: 101303737, 101306148.
  3-Sulfino-L-alanine => Hypotaurine. 3-Sulfino-L-alanine <=> Hypotaurine + CO2 (R02466, EC 4.1.1.15). Catalysed by glutamate decarboxylase: 101297585, 101294758, 101300439.
  Hypotaurine => Taurine. Hypotaurine + NADPH + H+ + Oxygen <=> Taurine + NADP+ + H2O (R12959, EC 1.8.1.-). Catalysed by dimethylaniline monooxygenase (N-oxide forming) / hypotaurine monooxygenase: 101296440, 101296726, 101291498, 101294404.

[Compounds on the reference map, across all species]
Pyruvate; Acetyl-CoA; L-Glutamate; 2-Oxoglutarate; Acetate; L-Alanine; Acetaldehyde; Sulfite; L-Cysteine; Acetyl phosphate; Taurine; L-Cysteate; Hypotaurine; Sulfoacetaldehyde; 3-Sulfino-L-alanine; Cysteamine; Taurocyamine; N-Phosphotaurocyamine; Taurocholate; 2-Hydroxyethanesulfonate; 5-L-Glutamyl-taurine; Aminoacetaldehyde; Sulfoacetate; Sulfoacetyl-CoA

[Related pathways]
  Cysteine and methionine metabolism; Cyanoamino acid metabolism; Glutathione metabolism; Pyruvate metabolism; Sulfur metabolism
